Pathway: D-Amino acid metabolism - Elaeis guineensis (African oil palm)
KEGG pathway egu00470
Organism: Elaeis guineensis (African oil palm) (Eukaryotes > Plants > Monocots > Palm family)
The steps and any description are KEGG's general ones. This genome's genes are matched to them by orthology.
Class: Metabolism > Metabolism of other amino acids

Reactions
- L-Serine <=> D-Serine (R00589, EC 5.1.1.18). Catalysed by serine racemase: 105034594.
- D-Cysteine => Pyruvate. D-Cysteine + H2O <=> Hydrogen sulfide + Ammonia + Pyruvate (R01874, EC 4.4.1.15). Catalysed by D-cysteine desulfhydrase: 105035661, 105053135.
- LL-2,6-Diaminoheptanedioate <=> meso-2,6-Diaminoheptanedioate (R02735, EC 5.1.1.7). Catalysed by diaminopimelate epimerase: 105032832, 105045726.
- meso-2,6-Diaminoheptanedioate => L-Lysine. meso-2,6-Diaminoheptanedioate <=> L-Lysine + CO2 (R00451, EC 4.1.1.20). Catalysed by diaminopimelate decarboxylase: 105038619, 105051470.
